Organism: Streptococcus agalactiae 2603V/R. Proteins placed by automatic annotation (unreviewed entries).

Sub-pathway: 5-amino-1-(5-phospho-D-ribosyl)imidazole-4-carboxylate from 5-amino-1-(5-phospho-D-ribosyl)imidazole (N5-CAIR route)
Step 1 of 2: 5-(carboxyamino)imidazole ribonucleotide synthase (EC 6.3.4.18). Genes: purK (SAG0045, Q8E2E3)
  5-amino-1-(5-phospho-beta-D-ribosyl)imidazole + hydrogencarbonate + ATP = 5-carboxyamino-1-(5-phospho-D-ribosyl)imidazole + ADP + phosphate + 2 H(+) [RHEA:19317]
Step 2 of 2: 5-(carboxyamino)imidazole ribonucleotide mutase (EC 5.4.99.18). Genes: purE (SAG0044, Q8E2E4)
  5-carboxyamino-1-(5-phospho-D-ribosyl)imidazole + H(+) = 5-amino-1-(5-phospho-D-ribosyl)imidazole-4-carboxylate [RHEA:13193]

Sub-pathway: 5-amino-1-(5-phospho-D-ribosyl)imidazole-4-carboxamide from 5-amino-1-(5-phospho-D-ribosyl)imidazole-4-carboxylate
Step 2 of 2: adenylosuccinate lyase (EC 4.3.2.2). Genes: purB (SAG0047, Q8E2E1)
  (2S)-2-[5-amino-1-(5-phospho-beta-D-ribosyl)imidazole-4-carboxamido]succinate = 5-amino-1-(5-phospho-beta-D-ribosyl)imidazole-4-carboxamide + fumarate [RHEA:23920]
  N(6)-(1,2-dicarboxyethyl)-AMP = fumarate + AMP [RHEA:16853]

Sub-pathway: N(1)-(5-phospho-D-ribosyl)glycinamide from 5-phospho-alpha-D-ribose 1-diphosphate
Step 1 of 2: amidophosphoribosyltransferase (EC 2.4.2.14). Genes: purF (SAG0026, Q8E2G2)
  5-phospho-beta-D-ribosylamine + L-glutamate + diphosphate = 5-phospho-alpha-D-ribose 1-diphosphate + L-glutamine + H2O [RHEA:14905]
Step 2 of 2: phosphoribosylamine--glycine ligase (EC 6.3.4.13). Genes: purD (SAG0043, Q8E2E5)
  5-phospho-beta-D-ribosylamine + glycine + ATP = N(1)-(5-phospho-beta-D-ribosyl)glycinamide + ADP + phosphate + H(+) [RHEA:17453]

Sub-pathway: N(2)-formyl-N(1)-(5-phospho-D-ribosyl)glycinamide from N(1)-(5-phospho-D-ribosyl)glycinamide (10-formyl THF route)
Step 1 of 1: phosphoribosylglycinamide formyltransferase 1 (EC 2.1.2.2). Genes: purN (SAG0028, Q8E2G0)
  N(1)-(5-phospho-beta-D-ribosyl)glycinamide + (6R)-10-formyltetrahydrofolate = N(2)-formyl-N(1)-(5-phospho-beta-D-ribosyl)glycinamide + (6S)-5,6,7,8-tetrahydrofolate + H(+) [RHEA:15053]

Pathway: IMP biosynthesis via de novo pathway (purine metabolism) in Streptococcus agalactiae 2603V/R.
